Pathway: Streptomycin biosynthesis - Victivallales bacterium CCUG 44730
KEGG pathway vbc00521
Organism: Victivallales bacterium CCUG 44730 (Prokaryotes > Bacteria > Lentisphaerota > unclassified Victivallales)
Derived from the reference map by orthology, which does not show that the pathway is active here.
Class: Metabolism > Biosynthesis of other secondary metabolites

Streptomycin is an aminocyclitol-aminoglycoside antibiotic produced by Streptomyces griseus. Streptomycin consists of aminocyclitol (streptidine), 6-deoxyhexose (streptose), and N-methyl-L-glucosamine moieties, which are formed by independent biosynthetic pathways. All of the moieties are derived from D-glucose. The streptidine moiety is synthesized via myo-inositol, which is then oxidized at C-1 and transaminated to give scyllo-inosamine. After phosphorylation, the compound is transamidinated by arginine. The same procedure is repeated at the C-3 position. The streptose moiety is made from D-glucose via a dTDP-glucose pathway. The exact biosynthetic route for the N-methyl-L-glucosamine moiety is unknown, though the biosynthetic gene cluster have been proposed.

dTDP-L-Rha biosynthesis, Glc-1P => dTDP-L-Rha (module M00793, complete in this genome)
(1) D-Glucose 1-phosphate => dTDP-glucose. dTTP + D-Glucose 1-phosphate <=> Diphosphate + dTDP-glucose (R02328, EC 2.7.7.24). Catalysed by glucose-1-phosphate thymidylyltransferase: rfbA (C5Q97_15895).
(2) dTDP-glucose => dTDP-4-oxo-6-deoxy-D-glucose. dTDP-glucose <=> dTDP-4-oxo-6-deoxy-D-glucose + H2O (R06513, EC 4.2.1.46). Catalysed by dTDP-glucose 4,6-dehydratase: C5Q97_10040, rfbB (C5Q97_15900).
(3) dTDP-4-oxo-6-deoxy-D-glucose <=> dTDP-4-dehydro-beta-L-rhamnose (R06514, EC 5.1.3.13). Catalysed by dTDP-4-dehydrorhamnose 3,5-epimerase: rfbC (C5Q97_15890).
(4) dTDP-4-dehydro-beta-L-rhamnose => dTDP-L-rhamnose. dTDP-L-rhamnose + NADP+ <=> dTDP-4-dehydro-beta-L-rhamnose + NADPH + H+ (R02777, EC 1.1.1.133). Catalysed by dTDP-4-dehydrorhamnose reductase: rfbD (C5Q97_15885).

Further reactions
1D-myo-Inositol 3-phosphate => myo-Inositol. 1D-myo-Inositol 3-phosphate + H2O <=> myo-Inositol + Orthophosphate (R01187, EC 3.1.3.25). Catalysed by myo-inositol-1(or 4)-monophosphatase: C5Q97_21105, C5Q97_05350, C5Q97_05660.
D-Glucose => D-Glucose 6-phosphate. ATP + D-Glucose <=> ADP + D-Glucose 6-phosphate (R00299, EC 2.7.1.2). Catalysed by glucokinase: C5Q97_10460, C5Q97_10455.

Compounds on the reference map, across all species
D-Glucose; D-Glucose 6-phosphate; D-Glucose 1-phosphate; myo-Inositol; Streptomycin; dTDP-4-dehydro-beta-L-rhamnose; 2,4,6/3,5-Pentahydroxycyclohexanone; dTDP-glucose; Streptidine 6-phosphate; Streptomycin 6-phosphate; 1-Amino-1-deoxy-scyllo-inositol; Dihydrostreptomycin 6-phosphate; 1-Amino-1-deoxy-scyllo-inositol 4-phosphate; 1-Guanidino-1-deoxy-scyllo-inositol 4-phosphate; 1D-1-Guanidino-3-amino-1,3-dideoxy-scyllo-inositol; dTDP-L-rhamnose; dTDP-L-dihydrostreptose; 1D-myo-Inositol 3-phosphate; 1-Guanidino-1-deoxy-scyllo-inositol; 1D-1-Guanidino-1-deoxy-3-dehydro-scyllo-inositol; O-(1->4)-alpha-L-Dihydrostreptosyl-streptidine 6-phosphate; NDP-N-methyl-L-glucosamine; N1-Amidinostreptamine 6-phosphate; dTDP-4-oxo-6-deoxy-D-glucose

Modules complete in this genome
dTDP-L-Rha biosynthesis, Glc-1P => dTDP-L-Rha (M00793)

Related pathways
Polyketide sugar unit biosynthesis
